Lipid metabolism > glycerolipid biosynthesis > phosphatidate
Amborella trichopoda, MapMan bin assignment (PLAZA 5.0)

Identifier: 5.2.1
Parent bin: Lipid metabolism > glycerolipid biosynthesis
Child terms with annotated genes: Lipid metabolism > glycerolipid biosynthesis > phosphatidate > plastidial phosphatidate biosynthesis (3); Lipid metabolism > glycerolipid biosynthesis > phosphatidate > endoplasmic reticulum phosphatidate biosynthesis (7); Lipid metabolism > glycerolipid biosynthesis > phosphatidate > mitochondrial lysophosphatidate biosynthesis (1); Lipid metabolism > glycerolipid biosynthesis > phosphatidate > diacylglycerol kinase (4); Lipid metabolism > glycerolipid biosynthesis > phosphatidate > lyso-glycerophospholipid acyltransferase (1)

Lipid metabolism > glycerolipid biosynthesis > phosphatidate > plastidial phosphatidate biosynthesis (3):
ATR0579G167, ATR0829G164, ATR1127G100

Lipid metabolism > glycerolipid biosynthesis > phosphatidate > endoplasmic reticulum phosphatidate biosynthesis (7):
ATR0001G051, ATR0559G050, ATR0602G079, ATR0680G323, ATR0721G050, ATR0733G218, ATR1159G019

Lipid metabolism > glycerolipid biosynthesis > phosphatidate > mitochondrial lysophosphatidate biosynthesis (1):
ATR0130G001

Lipid metabolism > glycerolipid biosynthesis > phosphatidate > diacylglycerol kinase (4):
- ATR0743G146
- ATR0693G405
- ATR0580G396
- ATR0064G127

Lipid metabolism > glycerolipid biosynthesis > phosphatidate > lyso-glycerophospholipid acyltransferase (1):
ATR0605G173
